A KEGG organism pathway
Organism: Acinetobacter gyllenbergii (Prokaryotes > Bacteria > other Gammaproteobacteria > Acinetobacter)
The steps and any description are KEGG's general ones. This genome's genes are matched to them by orthology.

Reaction sequence 1:
(1) L-Serine => O-Acetyl-L-serine. L-Serine + Acetyl-CoA <=> O-Acetyl-L-serine + CoA (R00586, EC 2.3.1.30). Catalysed by serine O-acetyltransferase: FPL18_01120, cysE (FPL18_14440).
(2) O-Acetyl-L-serine + Hydrogen sulfide => L-Cysteine. O-Acetyl-L-serine + Hydrogen sulfide <=> L-Cysteine + Acetate (R00897, EC 2.5.1.47). Catalysed by cysteine synthase: cysK (FPL18_05835).

Reaction sequence 2 (genes listed for only part of it):
(1) Sulfate <=> Adenylyl sulfate. ATP + Sulfate <=> Diphosphate + Adenylyl sulfate (R00529, EC 2.7.7.4). Catalysed by sulfate adenylyltransferase subunit 1: cysN (FPL18_12860); sulfate adenylyltransferase subunit 2: cysD (FPL18_12855).
(2) Adenylyl sulfate => 3'-Phosphoadenylyl sulfate. Reaction R00509. No gene is listed for this step.
(3) 3'-Phosphoadenylyl sulfate => Sulfite. Thioredoxin + 3'-Phosphoadenylyl sulfate <=> Thioredoxin disulfide + Sulfite + Adenosine 3',5'-bisphosphate (R02021, EC 1.8.4.8). Catalysed by phosphoadenosine phosphosulfate reductase: FPL18_10945.
(4) Sulfite <=> Hydrogen sulfide. Hydrogen sulfide + 3 NADP+ + 3 H2O <=> Sulfite + 3 NADPH + 3 H+ (R00858, EC 1.8.1.2). Catalysed by sulfite reductase (NADPH) flavoprotein alpha-component: FPL18_10755; sulfite reductase (NADPH) hemoprotein beta-component: FPL18_10515.

Reaction sequence 3 (genes listed for only part of it):
(1) S,S-Dimethyl-beta-propiothetin => 3-(Methylthio)propanoate. Reaction R10333. No gene is listed for this step.
(2) 3-(Methylthio)propanoate => 3-(Methylthio)propanoyl-CoA. ATP + 3-(Methylthio)propanoate + CoA <=> AMP + Diphosphate + 3-(Methylthio)propanoyl-CoA (R10820, EC 6.2.1.44). Catalysed by 3-(methylthio)propionyl---CoA ligase: FPL18_03725.
(3) 3-(Methylthio)propanoyl-CoA => 3-(Methylthio)acryloyl-CoA. 3-(Methylthio)propanoyl-CoA + Acceptor <=> 3-(Methylthio)acryloyl-CoA + Reduced acceptor (R11130, EC 1.3.99.41). Catalysed by 3-(methylsulfanyl)propanoyl-CoA dehydrogenase: FPL18_08950, FPL18_10270, FPL18_10275.
(4) 3-(Methylthio)acryloyl-CoA => Methanethiol + Acetaldehyde. Reaction R10936. No gene is listed for this step.

Further reactions:
* 3'-Phosphoadenylyl sulfate => Adenylyl sulfate. 3'-Phosphoadenylyl sulfate + H2O <=> Adenylyl sulfate + Orthophosphate (R00508, EC 3.1.3.7). Catalysed by 3'(2'), 5'-bisphosphate nucleotidase: FPL18_14225.
* O-Succinyl-L-homoserine + Hydrogen sulfide => Succinate + L-Homocysteine. O-Succinyl-L-homoserine + Hydrogen sulfide <=> L-Homocysteine + Succinate (R01288, EC 2.5.1.-). Catalysed by O-succinylhomoserine sulfhydrylase: FPL18_16110.
* Thiosulfate => Sulfite. Thiosulfate + Cyanide ion <=> Sulfite + Thiocyanate (R01931, EC 2.8.1.1). Catalysed by thiosulfate/3-mercaptopyruvate sulfurtransferase: FPL18_07460.
* L-Homoserine => O-Succinyl-L-homoserine. Succinyl-CoA + L-Homoserine <=> CoA + O-Succinyl-L-homoserine (R01777, EC 2.3.1.46). Catalysed by homoserine O-acetyltransferase/O-succinyltransferase: FPL18_09535.
* Taurine => Sulfite. Taurine + 2-Oxoglutarate + Oxygen <=> Sulfite + Aminoacetaldehyde + Succinate + CO2 (R05320, EC 1.14.11.17). Catalysed by taurine dioxygenase: tauD (FPL18_01095).
* Alkanesulfonate => Sulfite. Alkanesulfonate + Reduced FMN + Oxygen <=> Aldehyde + FMN + Sulfite + H2O (R07210, EC 1.14.14.5). Catalysed by FMN reductase: msuE (FPL18_07940); alkanesulfonate monooxygenase: ssuD (FPL18_06730).
* Dimethyl sulfone => Methanesulfonic acid. Dimethyl sulfone + 2 Reduced FMN + 2 Oxygen <=> Methanesulfonic acid + Formaldehyde + 2 FMN + 2 H2O (R10203, EC 1.14.14.35). Catalysed by dimethylsulfone monooxygenase: sfnG (FPL18_07935).
* Methanesulfonic acid => Sulfite. Methanesulfonic acid + Reduced FMN + Oxygen <=> FMN + Sulfite + H2O + Formaldehyde (R10206, EC 1.14.14.34, 1.14.14.5). Catalysed by FMN reductase: msuE; alkanesulfonate monooxygenase: ssuD.

Other genes on the map:
* FPL18_00610: sulfate ABC transporter substrate-binding protein [K02048]
* FPL18_08430: sulfate ABC transporter substrate-binding protein [K23163]
* cysT (FPL18_00620): sulfate ABC transporter permease subunit CysT [K02046]
* cysW (FPL18_00625): sulfate ABC transporter permease subunit CysW [K02047]
* FPL18_00630: sulfate ABC transporter ATP-binding protein [K02045; EC 7.3.2.3]
* tauA (FPL18_01110): taurine ABC transporter substrate-binding protein [K15551]
* tauC (FPL18_01100): taurine ABC transporter permease TauC [K15552]
* FPL18_01105: ATP-binding cassette domain-containing protein [K10831; EC 7.6.2.7]
* FPL18_01160: nitrate ABC transporter substrate-binding protein [K15553]
* FPL18_06720: sulfonate ABC transporter substrate-binding protein [K15553]
* FPL18_06725: aliphatic sulfonate ABC transporter substrate-binding protein [K15553]
* FPL18_18310: aliphatic sulfonate ABC transporter substrate-binding protein [K15553]
* FPL18_18765: TetR family transcriptional regulator [K15553]
* FPL18_01165: ABC transporter permease [K15554]
* ssuC (FPL18_06735): aliphatic sulfonate ABC transporter permease SsuC [K15554]
* FPL18_18315: ABC transporter permease [K15554]
* FPL18_18750: ABC transporter permease [K15554]
* FPL18_18755: ABC transporter permease [K15554]
* FPL18_01170: ABC transporter ATP-binding protein [K15555; EC 7.6.2.14]
* FPL18_06740: ATP-binding cassette domain-containing protein [K15555; EC 7.6.2.14]
* FPL18_18715: ABC transporter ATP-binding protein [K15555; EC 7.6.2.14]

This pathway is Sulfur metabolism - Acinetobacter gyllenbergii.
KEGG pathway agyl00920
Class: Metabolism > Energy metabolism

Modules complete in this genome:
* Cysteine biosynthesis, serine => cysteine (M00021)
